Organism: Myripristis murdjan. Proteins placed by automatic annotation (unreviewed entries).

Sub-pathway: dUMP from dCTP (dUTP route)
Step 2 of 2: dUTP diphosphatase (EC 3.6.1.23). Genes: dut (A0A667XVD8)
  dUTP + H2O = dUMP + diphosphate + H(+) [RHEA:10248]

Pathway: dUMP biosynthesis (pyrimidine metabolism) in Myripristis murdjan.
